Pathway: Anthocyanin biosynthesis - Telopea speciosissima (New South Wales waratah)
KEGG pathway tss00942
Organism: Telopea speciosissima (New South Wales waratah) (Eukaryotes > Plants > Eudicots > Protea family)
Derived from the reference map by orthology, which does not show that the pathway is active here.
Class: Metabolism > Biosynthesis of other secondary metabolites

Reactions
* Pelargonidin => Pelargonidin 3-O-glucoside. Pelargonidin + UDP-glucose <=> Pelargonidin 3-O-glucoside + UDP (R06534, EC 2.4.1.115). Catalysed by anthocyanidin 3-O-glucosyltransferase: 122645208, 122645344, 122645345, 122645348, 122646259, 122646260.
* Pelargonidin 3-O-glucoside => Pelargonidin 3-O-sophoroside. Pelargonidin 3-O-glucoside + UDP-glucose <=> Pelargonidin 3-O-sophoroside + UDP (R07877, EC 2.4.1.297). Catalysed by anthocyanidin 3-O-glucoside 2''-O-glucosyltransferase: 122648028, 122665679.
* Cyanidin => Cyanidin 3-O-glucoside. Cyanidin + UDP-glucose <=> Cyanidin 3-O-glucoside + UDP (R06535, EC 2.4.1.115). Catalysed by anthocyanidin 3-O-glucosyltransferase: 122645208, 122645344, 122645345, 122645348, 122646259, 122646260.
* Cyanidin 3-O-glucoside => Cyanidin 3-O-sophoroside. Cyanidin 3-O-glucoside + UDP-glucose <=> Cyanidin 3-O-sophoroside + UDP (R07878, EC 2.4.1.297). Catalysed by anthocyanidin 3-O-glucoside 2''-O-glucosyltransferase: 122648028, 122665679.
* Delphinidin => Delphinidin 3-O-glucoside. Delphinidin + UDP-glucose <=> Delphinidin 3-O-glucoside + UDP (R06536, EC 2.4.1.115). Catalysed by anthocyanidin 3-O-glucosyltransferase: 122645208, 122645344, 122645345, 122645348, 122646259, 122646260.
* Delphinidin 3-O-glucoside => Delphinidin 3-O-sophoroside. Delphinidin 3-O-glucoside + UDP-glucose <=> Delphinidin 3-O-sophoroside + UDP (R07879, EC 2.4.1.297). Catalysed by anthocyanidin 3-O-glucoside 2''-O-glucosyltransferase: 122648028, 122665679.
